Cytoskeleton organisation > microtubular network > Kinesin microtubule-based motor protein activities > motor protein (Kinesin-5)
Tripterygium wilfordii, MapMan bin assignment (PLAZA 5.0)

Identifier: 20.1.3.4
Parent bin: Cytoskeleton organisation > microtubular network > Kinesin microtubule-based motor protein activities

Genes assigned to this bin (5):
TWI31G0805, TWI53G1066, TWI74G1599, TWI79G1415, TWI74G1552
